One subsystem of Gut microbiome atlas model msp_0395, a genome-scale metabolic model of Brachyspira sp. CAG:700 (metagenomic species pangenome msp_0395): 9 reactions.
The model file names no subsystems; reactions are grouped by the subsystem or pathway that their identifiers have in BiGG, VMH, KEGG or MetaCyc, so a group may be only a fragment of its pathway.

reaction | equation | compartment | EC | gene rule | PMID
acetaldehyde:NAD+ oxidoreductase (CoA-acetylating) | NAD + CoA + Acetaldehyde -> NADH + Acetyl-CoA + H+ | cytosol | 1.2.1.10 | - | -
L-Phenylalanine:2-oxoglutarate aminotransferase | 2-Oxoglutarate + L-Phenylalanine <-> L-Glutamate + Phenylpyruvate | cytosol | 2.6.1.1, 2.6.1.1, 2.6.1.9, 2.6.1.5, 2.6.1.57, 2.6.1.58, 2.6.1.9 | - | -
4-hydroxy-2-oxopentanoate pyruvate-lyase | Pyruvate + Acetaldehyde <-> 4-Hydroxy-2-oxovalerate | cytosol | 4.1.3.39 | - | -
N-Benzoylglycine amidohydrolase | H2O + Hippurate <-> Glycine + Benzoate | cytosol | 3.5.1.32 | - | -
S-Adenosyl-L-methionine:caffeoyl-CoA 3-O-methyltransferase | S-Adenosyl-L-methionine + Caffeoyl-CoA -> S-Adenosyl-homocysteine + H+ + Feruloyl-CoA | cytosol | 2.1.1.104 | - | -
Phenylacetate:CoA ligase | ATP + CoA + PACT -> PPi + AMP + Phenylacetyl-CoA | cytosol | 6.2.1.30 | - | -
2-hydroxy-6-ketonona-2,4-dienedioic acid hydrolase | H2O + 2-Hydroxy-6-oxonona-2,4-diene-1,9-dioate -> Succinate + H+ + Oxopent-4-enoate | cytosol | 3.7.1.- | - | -
2-hydroxy-6-ketononotrienedioate hydrolase | H2O + 2-Hydroxy-6-ketononatrienedioate -> H+ + Fumarate + Oxopent-4-enoate | cytosol | 3.7.1.- | - | -
(S)-3-hydroxyacyl-CoA:NAD+ oxidoreductase | NADH + H+ + 3-Oxoadipyl-CoA -> NAD + (3S)-3-Hydroxyadipyl-CoA | cytosol | 1.1.1.35 | - | -

Subsystem: Phenylalanine metabolism